Pathway: Glycine, serine and threonine metabolism - Candidatus Endoriftia persephonae
KEGG pathway eps00260
Organism: Candidatus Endoriftia persephonae (Prokaryotes > Bacteria > other Gammaproteobacteria > Endoriftia)
Genes are placed on KEGG's reference pathway by orthology. The organism may not use every step.
Class: Metabolism > Amino acid metabolism

Serine is derived from 3-phospho-D-glycerate, an intermediate of glycolysis, and glycine is derived from serine. Threonine is an essential amino acid, which animals cannot synthesize. In bacteria and plants, threonine is derived from aspartate.

## Glycine cleavage system (module M00621, complete in this genome)
1) Glycine + Lipoylprotein <=> [Protein]-S8-aminomethyldihydrolipoyllysine + CO2 (R03425, EC 1.4.4.2). Catalysed by glycine cleavage system P protein (glycine dehydrogenase) subunit 1: gcvPA (L0Y14_15380); glycine cleavage system P protein (glycine dehydrogenase) subunit 2: gcvPB (L0Y14_15375).
2) [Protein]-S8-aminomethyldihydrolipoyllysine + Tetrahydrofolate <=> Dihydrolipoylprotein + 5,10-Methylenetetrahydrofolate + Ammonia (R04125, EC 2.1.2.10). Catalysed by glycine cleavage system T protein (aminomethyltransferase): gcvT (L0Y14_15390).
3) Dihydrolipoylprotein => Lipoylprotein. Dihydrolipoylprotein + NAD+ <=> Lipoylprotein + NADH + H+ (R03815, EC 1.8.1.4). Catalysed by dihydrolipoyl dehydrogenase: lpdA (L0Y14_03490), L0Y14_09275.
4) From the substrate of step 2: Glycine + Tetrahydrofolate => Ammonia + 5,10-Methylenetetrahydrofolate. Glycine + Tetrahydrofolate + NAD+ <=> 5,10-Methylenetetrahydrofolate + Ammonia + CO2 + NADH + H+ (R01221, EC 1.4.1.27). Catalysed by glycine cleavage system P protein (glycine dehydrogenase) subunit 1: gcvPA; glycine cleavage system P protein (glycine dehydrogenase) subunit 2: gcvPB; dihydrolipoyl dehydrogenase: lpdA, L0Y14_09275; glycine cleavage system T protein (aminomethyltransferase): gcvT; glycine cleavage system H protein: gcvH (L0Y14_15385).

## Threonine biosynthesis, aspartate => homoserine => threonine (module M00018, partly present)
1) L-Aspartate => 4-Phospho-L-aspartate. ATP + L-Aspartate <=> ADP + 4-Phospho-L-aspartate (R00480, EC 2.7.2.4). Catalysed by aspartate kinase: L0Y14_02885.
2) 4-Phospho-L-aspartate => L-Aspartate 4-semialdehyde. L-Aspartate 4-semialdehyde + Orthophosphate + NADP+ <=> 4-Phospho-L-aspartate + NADPH + H+ (R02291, EC 1.2.1.11). Catalysed by aspartate-semialdehyde dehydrogenase: L0Y14_10380, asd (L0Y14_10385).
3) L-Aspartate 4-semialdehyde <=> L-Homoserine. L-Homoserine + NAD+ <=> L-Aspartate 4-semialdehyde + NADH + H+ (R01773, EC 1.1.1.3). Catalysed by homoserine dehydrogenase: L0Y14_04765. Alternatively: L-Homoserine + NADP+ <=> L-Aspartate 4-semialdehyde + NADPH + H+ (R01775, EC 1.1.1.3). Catalysed by homoserine dehydrogenase: L0Y14_04765.
4) L-Homoserine => O-Phospho-L-homoserine. Reaction R01771. No gene is listed for this step.
5) O-Phospho-L-homoserine => L-Threonine. O-Phospho-L-homoserine + H2O <=> L-Threonine + Orthophosphate (R01466, EC 4.2.3.1). Catalysed by threonine synthase: thrC (L0Y14_04770).

## Serine biosynthesis, glycerate-3P => serine (module M00020, partly present)
1) 3-Phospho-D-glycerate <=> 3-Phosphonooxypyruvate. 3-Phospho-D-glycerate + NAD+ <=> 3-Phosphonooxypyruvate + NADH + H+ (R01513, EC 1.1.1.95). Catalysed by D-3-phosphoglycerate dehydrogenase / 2-oxoglutarate reductase: L0Y14_06725.
2) 3-Phosphonooxypyruvate <=> O-Phospho-L-serine. O-Phospho-L-serine + 2-Oxoglutarate <=> 3-Phosphonooxypyruvate + L-Glutamate (R04173, EC 2.6.1.52). Catalysed by phosphoserine aminotransferase: serC (L0Y14_06720).
3) O-Phospho-L-serine => L-Serine. Reaction R00582. No gene is listed for this step.

## Further reactions
Glycine <=> L-Serine. 5,10-Methylenetetrahydrofolate + Glycine + H2O <=> Tetrahydrofolate + L-Serine (R00945, EC 2.1.2.1). Catalysed by glycine hydroxymethyltransferase: L0Y14_08700.
L-Serine => Pyruvate. L-Serine <=> Pyruvate + Ammonia (R00220, EC 4.3.1.19). Catalysed by threonine dehydratase: ilvA (L0Y14_15440).
Glycine <=> Glyoxylate. Glycine + 2-Oxoglutarate <=> Glyoxylate + L-Glutamate (R00372, EC 2.6.1.44). Catalysed by alanine-glyoxylate transaminase / serine-glyoxylate transaminase / serine-pyruvate transaminase: L0Y14_12835.
L-Threonine => 2-Oxobutanoate. L-Threonine <=> 2-Oxobutanoate + Ammonia (R00996, EC 4.3.1.19). Catalysed by threonine dehydratase: ilvA.
L-Serine <=> Hydroxypyruvate. L-Serine + Pyruvate <=> Hydroxypyruvate + L-Alanine (R00585, EC 2.6.1.51). Catalysed by alanine-glyoxylate transaminase / serine-glyoxylate transaminase / serine-pyruvate transaminase: L0Y14_12835.
L-Serine <=> Glycine. L-Serine + Glyoxylate <=> Hydroxypyruvate + Glycine (R00588, EC 2.6.1.45). Catalysed by alanine-glyoxylate transaminase / serine-glyoxylate transaminase / serine-pyruvate transaminase: L0Y14_12835.
L-Serine => Phosphatidylserine. CDP-diacylglycerol + L-Serine <=> CMP + Phosphatidylserine (R01800, EC 2.7.8.8). Catalysed by CDP-diacylglycerol---serine O-phosphatidyltransferase: pssA (L0Y14_13710).
L-Serine => L-Tryptophan. L-Serine + Indoleglycerol phosphate <=> L-Tryptophan + D-Glyceraldehyde 3-phosphate + H2O (R02722, EC 4.2.1.20). Catalysed by tryptophan synthase alpha chain: trpA (L0Y14_10355); tryptophan synthase beta chain: trpB (L0Y14_10360); tryptophan synthase beta chain: L0Y14_03870.
D-Glycerate => 2-Phospho-D-glycerate. D-Glycerate + ATP <=> 2-Phospho-D-glycerate + ADP (R08572, EC 2.7.1.165). Catalysed by glycerate 2-kinase: L0Y14_02805.
2-Phospho-D-glycerate <=> 3-Phospho-D-glycerate (R01518, EC 5.4.2.12). Catalysed by 2,3-bisphosphoglycerate-independent phosphoglycerate mutase: gpmI (L0Y14_00220).

## Compounds on the reference map, across all species
CO2; Ammonia; Pyruvate; Glycine; Glyoxylate; L-Aspartate; L-Serine; L-Tryptophan; L-Cysteine; Tetrahydrofolate; 2-Oxobutanoate; Choline; 5,10-Methylenetetrahydrofolate; Hydroxypyruvate; L-Threonine; 3-Phospho-D-glycerate; Sarcosine; D-Glycerate; L-Homoserine; Creatine; 5-Aminolevulinate; L-Aspartate 4-semialdehyde; Methylglyoxal; Betaine aldehyde; Guanidinoacetate; 2-Phospho-D-glycerate; Betaine; D-Serine; 1,3-Diaminopropane; O-Phospho-L-serine; N,N-Dimethylglycine; O-Phospho-L-homoserine; [Protein]-S8-aminomethyldihydrolipoyllysine; Aminoacetone; Lipoylprotein; L-Cystathionine; Phosphatidylserine; Dihydrolipoylprotein; 4-Phospho-L-aspartate; (R)-1-Aminopropan-2-ol; 3-Phosphonooxypyruvate; L-2,4-Diaminobutanoate; L-2-Amino-3-oxobutanoic acid; L-Allothreonine; Ectoine; N(gamma)-Acetyldiaminobutyrate; 5-Hydroxyectoine; N(alpha)-Acetyl-L-2,4-diaminobutyrate

## Modules complete in this genome
Glycine cleavage system (M00621)

## Related pathways
Glycolysis / Gluconeogenesis; Citrate cycle (TCA cycle); Purine metabolism; Alanine, aspartate and glutamate metabolism; Cysteine and methionine metabolism; Valine, leucine and isoleucine biosynthesis; Lysine biosynthesis; Arginine and proline metabolism; Cyanoamino acid metabolism; D-Amino acid metabolism; Glycerophospholipid metabolism; Pyruvate metabolism; Glyoxylate and dicarboxylate metabolism; Propanoate metabolism; Methane metabolism; Porphyrin metabolism; Sulfur metabolism
